D-glucarate degradation in Allosaccharopolyspora coralli

Class: Carbohydrate acid metabolism. Proteins placed by automatic annotation (unreviewed entries).

Sub-pathway: 2,5-dioxopentanoate from D-glucarate
Step 2 of 2: 5-dehydro-4-deoxyglucarate dehydratase (EC 4.2.1.41). Genes: kdgD (GIY23_13850, A0A5Q3Q7W9)
  5-dehydro-4-deoxy-D-glucarate + H(+) = 2,5-dioxopentanoate + CO2 + H2O [RHEA:24608]
